Organism: Deinococcus geothermalis DSM 11300. Proteins placed by automatic annotation (unreviewed entries).

Sub-pathway: 2-oxobutanoate from L-threonine
Step 1 of 1: threonine ammonia-lyase (EC 4.3.1.19). Genes: ilvA (Dgeo_1794, Q1IXE5)
  L-threonine = 2-oxobutanoate + NH4(+) [RHEA:22108]

Sub-pathway: L-isoleucine from 2-oxobutanoate
Step 1 of 4: acetolactate synthase (EC 2.2.1.6). Genes: Dgeo_0602 (Q1J0T0), Dgeo_0601 (Q1J0T1)
  2 pyruvate + H(+) = (2S)-2-acetolactate + CO2 [RHEA:25249]
Step 4 of 4: branched-chain-amino-acid transaminase (EC 2.6.1.42). Genes: Dgeo_2743 (Q1J2V8)
  L-valine + 2-oxoglutarate = 3-methyl-2-oxobutanoate + L-glutamate [RHEA:24813]
  L-isoleucine + 2-oxoglutarate = (S)-3-methyl-2-oxopentanoate + L-glutamate [RHEA:24801]
  L-leucine + 2-oxoglutarate = 4-methyl-2-oxopentanoate + L-glutamate [RHEA:18321]

Pathway: L-isoleucine biosynthesis (amino-acid biosynthesis) in Deinococcus geothermalis DSM 11300.
